One subsystem of 1816693.3 (emmamglass/ProbioticsAndWomensHealth), a genome-scale metabolic model of Bacillus massiliglaciei: 4 reactions and 2 genes.
The model file names no subsystems; reactions are grouped by the subsystem or pathway that their identifiers have in BiGG, VMH, KEGG or MetaCyc, so a group may be only a fragment of its pathway.
Identifiers like agv:OJF2_09850 are KEGG genes, often of other species, which seem to stand in for this genome's matching genes.

- 2-Chloro-5-methyl-cis-dienelactone + H2O <=> 2-Chloro-5-methylmaleylacetate + H+ in the cytosol. Dienelactone Hydrolase (EC 3.1.1.45), encoded by agv:OJF2_09850.
- 3-Chloro-2-methylmaleylacetate + H+ => 3-Chloro-2-methyldienelactone + H2O in the cytosol. Dienelactone Hydrolase (EC 3.1.1.45), encoded by agv:OJF2_09850.
- 4-Methylmuconolactone => H+ + 3-Methyl-cis,cis-muconate in the cytosol. 4-Methylmuconolactone lyase (decyclizing) (EC 5.5.1.1, 5.5.1.7), encoded by vap:Vapar_6060.
- 3-Methyl-cis,cis-muconate + H+ <=> 3-Methylmuconolactone in the cytosol. muconate cycloisomerase (EC 5.5.1.1), encoded by vap:Vapar_6060.

Genes: agv:OJF2_09850, vap:Vapar_6060

Subsystem: Toluene degradation